# Eps15l1
Organism: Rattus norvegicus (translated from human by orthology)
Evidence: text mining, prediction, high-throughput screens or automatic expansion of pathway diagrams; not curated as such by hand
Identifier: A0A8I6A726

Text-mined or predicted regulation:
1. D4A5V8 acts on Eps15l1 [NetworKIN; PMID 17570479]
2. Gsk3b acts on Eps15l1 [NetworKIN; PMID 17570479]
3. Prkcb (Protein kinase C beta type) acts on Eps15l1 [NetworKIN; PMID 17570479]
4. Transcription factors without a cited paper, each regulates transcription of Eps15l1: A0A0G2JXN7, Batf, Bcl11a, Chd2, Ebf1, Ep300, Mef2a, Nfkb1, Smc3, Sp1, Tcf12 [ENCODE-distal]; A0A8I5ZMQ8 [ARACNe-GTEx, PAZAR, DoRothEA confidence D]; A0A8I5ZY95, A6HJ62, A6IHA5, Bcl6, Hoxb7, Hsf1, Klf1, Mnt, Myc, Nr2f1, Rbpj, Satb1, Snai2, Srebf2, Tfap2a, Thap1, Zc3h8 [ReMap, DoRothEA confidence D]; Bach2 [HOCOMOCO, ReMap, DoRothEA confidence C]; E2f4, Egr1, Ets1, Foxa1, Gata2, Gata3, Mitf, Tfap2c [PAZAR, DoRothEA confidence D]; Esr1 [ENCODE-proximal, PAZAR, ReMap, DoRothEA confidence B]; Mef2c, Pax5 [ENCODE-distal, ReMap, DoRothEA confidence D]; Spi1 [ENCODE-distal, PAZAR, DoRothEA confidence D]; Tal1 [PAZAR, ReMap, DoRothEA confidence B]; Tcf3 [ARACNe-GTEx, ReMap, DoRothEA confidence C]